Organism: Zoysia pacifica
Source: PlantRegMap
Method: promoter motif matches that lie in conserved elements or pass the FunTFBS conservation filter

Targets with a functional binding site (FunTFBS) (37):
Zpz_sc00008.1.g00410.1.am.mk, Zpz_sc00039.1.g00560.1.am.mk, Zpz_sc00039.1.g00620.1.sm.mkhc, Zpz_sc00053.1.g00580.1.sm.mk, Zpz_sc00058.1.g00880.1.am.mk, Zpz_sc00064.1.g00510.1.sm.mkhc, Zpz_sc00189.1.g00230.1.sm.mk, Zpz_sc00202.1.g00170.1.am.mk, Zpz_sc00251.1.g00190.1.es.mkhc, Zpz_sc00260.1.g00070.1.am.mk, Zpz_sc00261.1.g00330.1.sm.mk, Zpz_sc00274.1.g00310.1.am.mk, Zpz_sc00281.1.g00510.1.am.mk, Zpz_sc00407.1.g00060.1.am.mk, Zpz_sc00455.1.g00150.1.am.mk, Zpz_sc00500.1.g00080.1.sm.mk, Zpz_sc00535.1.g00140.1.am.mk, Zpz_sc00554.1.g00180.1.sm.mkhc, Zpz_sc00576.1.g00230.1.sm.mkhc, Zpz_sc00964.1.g00160.1.am.mk, Zpz_sc01046.1.g00090.1.am.mk, Zpz_sc01266.1.g00130.1.sm.mkhc, Zpz_sc01317.1.g00150.1.am.mk, Zpz_sc01369.1.g00030.1.am.mk, Zpz_sc01397.1.g00160.1.am.mk,
Zpz_sc01531.1.g00070.1.am.mk, Zpz_sc01699.1.g00120.1.sm.mk, Zpz_sc01943.1.g00050.1.am.mk, Zpz_sc02459.1.g00090.1.am.mk, Zpz_sc02790.1.g00070.1.sm.mk, Zpz_sc03297.1.g00040.1.am.mk, Zpz_sc03612.1.g00030.1.sm.mk, Zpz_sc03612.1.g00040.1.am.mk, Zpz_sc03616.1.g00010.1.am.mk, Zpz_sc03616.1.g00020.1.am.mk, Zpz_sc03893.1.g00030.1.am.mk, Zpz_sc04427.1.g00030.1.am.mkhc

Targets with a motif in a conserved element (242):
Zpz_sc03209.1.g00010.1.am.mk, Zpz_sc00167.1.g00020.1.sm.mk, Zpz_sc00858.1.g00020.1.sm.mkhc, Zpz_sc02142.1.g00030.1.sm.mkhc, Zpz_sc00200.1.g00180.1.sm.mk, Zpz_sc00722.1.g00050.1.sm.mkhc, Zpz_sc00885.1.g00110.1.sm.mk, Zpz_sc00727.1.g00010.1.am.mk, Zpz_sc03639.1.g00010.1.sm.mk, Zpz_sc03605.1.g00060.1.am.mk, Zpz_sc01032.1.g00150.1.sm.mk, Zpz_sc00704.1.g00060.1.sm.mkhc, Zpz_sc00033.1.g00740.1.am.mk, Zpz_sc01803.1.g00090.1.am.mk, Zpz_sc00111.1.g00230.1.am.mk, Zpz_sc00856.1.g00260.1.am.mk, Zpz_sc00048.1.g00420.1.sm.mk, Zpz_sc00219.1.g00200.1.am.mk, Zpz_sc02258.1.g00040.1.sm.mk, Zpz_sc00332.1.g00020.1.sm.mkhc, Zpz_sc01446.1.g00120.1.sm.mk, Zpz_sc02013.1.g00030.1.sm.mkhc, Zpz_sc00055.1.g00250.1.am.mk, Zpz_sc04496.1.g00010.1.am.mk, Zpz_sc00070.1.g00180.1.sm.mk,
Zpz_sc01296.1.g00080.1.am.mkhc, Zpz_sc00933.1.g00120.1.am.mk, Zpz_sc00769.1.g00110.1.am.mk, Zpz_sc03344.1.g00030.1.sm.mk, Zpz_sc01745.1.g00010.1.sm.mkhc, Zpz_sc00514.1.g00200.1.sm.mk, Zpz_sc01124.1.g00060.1.sm.mk, Zpz_sc00420.1.g00210.1.sm.mk, Zpz_sc04426.1.g00060.1.am.mk, Zpz_sc00850.1.g00030.1.sm.mk, Zpz_sc01235.1.g00180.1.am.mk, Zpz_sc00483.1.g00160.1.sm.mk, Zpz_sc02060.1.g00040.1.am.mk, Zpz_sc00443.1.g00270.1.am.mk, Zpz_sc01801.1.g00120.1.sm.mk, Zpz_sc00246.1.g00360.1.sm.mk, Zpz_sc00036.1.g00210.1.am.mk, Zpz_sc00031.1.g01150.1.am.mk, Zpz_sc00540.1.g00110.1.sm.mk, Zpz_sc00637.1.g00110.1.sm.mk, Zpz_sc00161.1.g00330.1.sm.mk, Zpz_sc01038.1.g00090.1.am.mk, Zpz_sc01174.1.g00170.1.es.mkhc, Zpz_sc00975.1.g00020.1.am.mk, Zpz_sc03533.1.g00050.1.sm.mkhc,
Zpz_sc04668.1.g00030.1.sm.mkhc, Zpz_sc03233.1.g00010.1.am.mk, Zpz_sc01301.1.g00170.1.am.mk, Zpz_sc01528.1.g00160.1.am.mk, Zpz_sc00596.1.g00060.1.am.mk, Zpz_sc01847.1.g00070.1.am.mk, Zpz_sc00096.1.g00230.1.am.mkhc, Zpz_sc00713.1.g00100.1.am.mk, Zpz_sc00097.1.g00700.1.am.mk, Zpz_sc00181.1.g00110.1.sm.mkhc, Zpz_sc00501.1.g00190.1.sm.mk, Zpz_sc00267.1.g00270.1.sm.mkhc, Zpz_sc00017.1.g00030.1.sm.mk, Zpz_sc00591.1.g00170.1.sm.mkhc, Zpz_sc00191.1.g00060.1.sm.mk, Zpz_sc00007.1.g01510.1.sm.mkhc, Zpz_sc00070.1.g00170.1.sm.mk, Zpz_sc00527.1.g00430.1.am.mk, Zpz_sc01149.1.g00080.1.sm.mk, Zpz_sc00419.1.g00310.1.sm.mkhc, Zpz_sc00727.1.g00110.1.sm.mkhc, Zpz_sc00148.1.g00210.1.sm.mkhc, Zpz_sc00169.1.g00200.1.am.mk, Zpz_sc00040.1.g00370.1.sm.mkhc, Zpz_sc01241.1.g00030.1.sm.mk,
Zpz_sc00001.1.g00550.1.sm.mk, Zpz_sc03615.1.g00030.1.sm.mk, Zpz_sc00373.1.g00250.1.sm.mkhc, Zpz_sc01304.1.g00070.1.sm.mkhc, Zpz_sc02403.1.g00040.1.es.mkhc, Zpz_sc01401.1.g00080.1.am.mkhc, Zpz_sc03819.1.g00010.1.am.mk, Zpz_sc02466.1.g00030.1.sm.mk, Zpz_sc03237.1.g00030.1.am.mk, Zpz_sc03361.1.g00040.1.am.mk, Zpz_sc03525.1.g00070.1.sm.mk, Zpz_sc00077.1.g00140.1.sm.mk, Zpz_sc01478.1.g00130.1.sm.mkhc, Zpz_sc01793.1.g00150.1.sm.mkhc, Zpz_sc03564.1.g00010.1.sm.mk, Zpz_sc00475.1.g00150.1.sm.mkhc, Zpz_sc00104.1.g00450.1.sm.mk, Zpz_sc00892.1.g00200.1.sm.mk, Zpz_sc01431.1.g00180.1.am.mk, Zpz_sc00343.1.g00020.1.am.mk, Zpz_sc00425.1.g00170.1.sm.mk, Zpz_sc00916.1.g00140.1.sm.mkhc, Zpz_sc00175.1.g00140.1.am.mk, Zpz_sc00015.1.g00040.1.sm.mk, Zpz_sc00295.1.g00240.1.am.mk,
Zpz_sc00763.1.g00040.1.sm.mk, Zpz_sc00001.1.g01840.1.sm.mkhc, Zpz_sc04172.1.g00030.1.sm.mk, Zpz_sc00986.1.g00280.1.am.mk, Zpz_sc01164.1.g00090.1.am.mkhc, Zpz_sc00039.1.g00340.1.am.mk, Zpz_sc00316.1.g00370.1.sm.mk, Zpz_sc00030.1.g00770.1.sm.mk, Zpz_sc02452.1.g00070.1.es.mkhc, Zpz_sc00569.1.g00330.1.am.mk, Zpz_sc00669.1.g00050.1.es.mkhc, Zpz_sc01071.1.g00080.1.am.mk, Zpz_sc00001.1.g00710.1.am.mk, Zpz_sc02137.1.g00040.1.sm.mkhc, Zpz_sc00949.1.g00010.1.am.mk, Zpz_sc01578.1.g00180.1.sm.mk, Zpz_sc00040.1.g00330.1.sm.mk, Zpz_sc01828.1.g00110.1.sm.mk, Zpz_sc00077.1.g00130.1.sm.mk, Zpz_sc00074.1.g00500.1.sm.mk, Zpz_sc00854.1.g00090.1.am.mk, Zpz_sc01913.1.g00030.1.am.mk, Zpz_sc01505.1.g00040.1.am.mk, Zpz_sc00027.1.g01190.1.am.mk, Zpz_sc01884.1.g00160.1.am.mk,
Zpz_sc00108.1.g00620.1.am.mk, Zpz_sc01856.1.g00050.1.am.mk, Zpz_sc03791.1.g00030.1.am.mk, Zpz_sc01151.1.g00030.1.am.mk, Zpz_sc00933.1.g00110.1.sm.mk, Zpz_sc00525.1.g00040.1.am.mk, Zpz_sc00118.1.g00050.1.am.mk, Zpz_sc01256.1.g00090.1.sm.mkhc, Zpz_sc01599.1.g00030.1.sm.mkhc, Zpz_sc00194.1.g00080.1.sm.mk, Zpz_sc00821.1.g00150.1.am.mk, Zpz_sc00893.1.g00170.1.am.mk, Zpz_sc00499.1.g00190.1.sm.mk, Zpz_sc00223.1.g00550.1.sm.mk, Zpz_sc00483.1.g00310.1.sm.mk, Zpz_sc01579.1.g00080.1.sm.mkhc, Zpz_sc01955.1.g00050.1.sm.mk, Zpz_sc02310.1.g00040.1.sm.mk, Zpz_sc00514.1.g00150.1.sm.mkhc, Zpz_sc00596.1.g00070.1.am.mk, Zpz_sc00002.1.g01020.1.am.mk, Zpz_sc00829.1.g00110.1.sm.mkhc, Zpz_sc01685.1.g00090.1.sm.mk, Zpz_sc00158.1.g00640.1.am.mkhc, Zpz_sc00002.1.g01010.1.sm.mkhc,
Zpz_sc00374.1.g00200.1.am.mk, Zpz_sc01076.1.g00070.1.am.mk, Zpz_sc00337.1.g00220.1.sm.mkhc, Zpz_sc00979.1.g00170.1.sm.mk, Zpz_sc01483.1.g00220.1.am.mk, Zpz_sc00546.1.g00190.1.am.mk, Zpz_sc04016.1.g00060.1.am.mk, Zpz_sc00591.1.g00010.1.am.mkhc, Zpz_sc00763.1.g00030.1.am.mk, Zpz_sc02296.1.g00030.1.am.mk, Zpz_sc00279.1.g00160.1.am.mk, Zpz_sc00269.1.g00280.1.am.mkhc, Zpz_sc00124.1.g00030.1.sm.mkhc, Zpz_sc00050.1.g00640.1.am.mk, Zpz_sc00084.1.g00330.1.sm.mk, Zpz_sc02775.1.g00060.1.sm.mk, Zpz_sc00306.1.g00410.1.es.mkhc, Zpz_sc01112.1.g00170.1.am.mk, Zpz_sc04000.1.g00020.1.am.mk, Zpz_sc00074.1.g00030.1.sm.mk, Zpz_sc01287.1.g00170.1.am.mk, Zpz_sc01164.1.g00080.1.am.mk, Zpz_sc01201.1.g00040.1.am.mk, Zpz_sc03200.1.g00060.1.sm.mkhc, Zpz_sc00527.1.g00420.1.am.mkhc,
Zpz_sc01579.1.g00090.1.sm.mkhc, Zpz_sc00172.1.g00080.1.am.mk, Zpz_sc00331.1.g00120.1.am.mk, Zpz_sc04369.1.g00020.1.am.mk, Zpz_sc01020.1.g00030.1.am.mkhc, Zpz_sc02520.1.g00010.1.sm.mk, Zpz_sc00013.1.g01320.1.sm.mk, Zpz_sc03525.1.g00060.1.sm.mkhc, Zpz_sc04749.1.g00030.1.sm.mkhc, Zpz_sc00156.1.g00110.1.am.mk, Zpz_sc00623.1.g00150.1.am.mk, Zpz_sc00285.1.g00180.1.sm.mk, Zpz_sc00269.1.g00290.1.sm.mk, Zpz_sc02111.1.g00070.1.sm.mk, Zpz_sc02837.1.g00040.1.sm.mkhc, Zpz_sc00074.1.g00510.1.am.mk, Zpz_sc00378.1.g00130.1.am.mk, Zpz_sc00330.1.g00040.1.am.mk, Zpz_sc00849.1.g00120.1.sm.mkhc, Zpz_sc02442.1.g00100.1.am.mk, Zpz_sc01051.1.g00160.1.sm.mkhc, Zpz_sc03848.1.g00010.1.sm.mkhc, Zpz_sc00502.1.g00130.1.sm.mk, Zpz_sc02245.1.g00100.1.sm.mkhc, Zpz_sc00760.1.g00030.1.am.mk,
Zpz_sc00395.1.g00320.1.sm.mkhc, Zpz_sc00219.1.g00190.1.am.mk, Zpz_sc01422.1.g00090.1.sm.mk, Zpz_sc03402.1.g00030.1.sm.mkhc, Zpz_sc00429.1.g00260.1.sm.mk, Zpz_sc04174.1.g00030.1.sm.mk, Zpz_sc00440.1.g00040.1.sm.mk, Zpz_sc00273.1.g00090.1.sm.mk, Zpz_sc00525.1.g00020.1.sm.mkhc, Zpz_sc00472.1.g00170.1.am.mk, Zpz_sc01410.1.g00050.1.am.mk, Zpz_sc00809.1.g00020.1.am.mk, Zpz_sc00990.1.g00070.1.sm.mk, Zpz_sc00890.1.g00030.1.sm.mkhc, Zpz_sc01008.1.g00300.1.am.mk, Zpz_sc01034.1.g00160.1.am.mk, Zpz_sc01027.1.g00220.1.sm.mkhc, Zpz_sc04044.1.g00010.1.am.mk, Zpz_sc00246.1.g00480.1.am.mk, Zpz_sc01636.1.g00090.1.am.mkhc, Zpz_sc01980.1.g00060.1.sm.mk, Zpz_sc00809.1.g00030.1.sm.mk, Zpz_sc00267.1.g00120.1.am.mk, Zpz_sc00339.1.g00150.1.es.mkhc, Zpz_sc04946.1.g00030.1.am.mk,
Zpz_sc00655.1.g00180.1.am.mk, Zpz_sc01655.1.g00030.1.sm.mkhc, Zpz_sc00568.1.g00140.1.sm.mk, Zpz_sc01980.1.g00050.1.sm.mkhc, Zpz_sc01149.1.g00100.1.am.mk, Zpz_sc00157.1.g00580.1.sm.mk, Zpz_sc00514.1.g00160.1.sm.mk, Zpz_sc01200.1.g00080.1.es.mkhc, Zpz_sc04099.1.g00010.1.am.mk, Zpz_sc04689.1.g00010.1.sm.mkhc, Zpz_sc00006.1.g00250.1.es.mkhc, Zpz_sc01541.1.g00090.1.am.mk, Zpz_sc00850.1.g00040.1.sm.mk, Zpz_sc00063.1.g00310.1.am.mk, Zpz_sc00143.1.g00540.1.sm.mkhc, Zpz_sc00161.1.g00340.1.sm.mkhc, Zpz_sc00011.1.g00370.1.sm.mkhc

Regulon: Zpz_sc00180.1.g00430.1.am.mkhc targets
